Flavobacterium_frigidarium_A4_bc51_testmultiplegenomes (TheMEMOLab/SalmonMicrobialGenomeAtlas_SMGA): Pantothenate and CoA biosynthesis
Organism: Flavobacterium frigidarium
14 reactions and 9 genes.
The model file names no subsystems; reactions are grouped by the subsystem or pathway that their identifiers have in BiGG, VMH, KEGG or MetaCyc, so a group may be only a fragment of its pathway.

1. Pantoate NADP plus 2 oxidoreductase, EC 1.1.1.169
   NADP+ + pant_R ⇌ H+ + NADPH + 2-Dehydropantoate  (cytosol)
   Genes: Flavobacterium_frigidarium_A4_bc51__testmultiplegenomes.RAST.CDS.585

2. 5 10 Methylenetetrahydrofolate 3 methyl 2 oxobutanoate hydroxymethyltransferase, EC 2.1.2.11
   H2O + 5,10-Methylenetetrahydrofolate + 3-Methyl-2-oxobutanoate ⇌ 5,6,7,8-Tetrahydrofolate + 2-Dehydropantoate  (cytosol)
   Genes: Flavobacterium_frigidarium_A4_bc51__testmultiplegenomes.RAST.CDS.1229

3. ATP pantothenate 4 phosphotransferase, EC 2.7.1.33, 2.7.1.34
   ATP + Pantetheine → H+ + ADP + Pantetheine 4'-phosphate  (cytosol)
   Genes: Flavobacterium_frigidarium_A4_bc51__testmultiplegenomes.RAST.CDS.1984

4. ATP pantetheine 4 phosphate adenylyltransferase, EC 2.7.7.3
   ATP + Pantetheine 4'-phosphate → Diphosphate + Dephospho-CoA  (cytosol)
   Genes: Flavobacterium_frigidarium_A4_bc51__testmultiplegenomes.RAST.CDS.1066

5. ATP dephospho CoA 3 phosphotransferase, EC 2.7.1.24
   ATP + Dephospho-CoA → H+ + ADP + CoA  (cytosol)
   Genes: Flavobacterium_frigidarium_A4_bc51__testmultiplegenomes.RAST.CDS.223

6. 2 3 Dihydroxy 3 methylbutanoate NADP plus oxidoreductase isomerizing, EC 1.1.1.86
   H+ + NADPH + alac_S ⇌ NADP+ + (R)-2,3-Dihydroxy-3-methylbutanoate  (cytosol)
   Genes: Flavobacterium_frigidarium_A4_bc51__testmultiplegenomes.RAST.CDS.592

7. 2 3 Dihydroxy 3 methylbutanoate hydro lyase, EC 4.2.1.9
   (R)-2,3-Dihydroxy-3-methylbutanoate → H2O + 3-Methyl-2-oxobutanoate  (cytosol)
   Genes: Flavobacterium_frigidarium_A4_bc51__testmultiplegenomes.RAST.CDS.589

8. ATP pantothenate 4 phosphotransferase, EC 2.7.1.33
   ATP + N-[(R)-pantothenoyl]-L-cysteinate → H+ + ADP + N-((R)-4-Phosphopantothenoyl)-L-cysteine  (cytosol)
   Genes: Flavobacterium_frigidarium_A4_bc51__testmultiplegenomes.RAST.CDS.1984

9. N R 4 Phosphopantothenoyl L cysteine carboxy lyase, EC 4.1.1.36
   H+ + N-((R)-4-Phosphopantothenoyl)-L-cysteine → CO2 + Pantetheine 4'-phosphate  (cytosol)
   Genes: Flavobacterium_frigidarium_A4_bc51__testmultiplegenomes.RAST.CDS.215

10. ATP pantothenate 4 phosphotransferase, EC 2.7.1.33
   ATP + pnto_R → H+ + ADP + D-4'-Phosphopantothenate  (cytosol)
   Genes: Flavobacterium_frigidarium_A4_bc51__testmultiplegenomes.RAST.CDS.1984

11. 4 Phosphopantothenate L cysteine ligase, EC 6.3.2.5
   CTP + L-Cysteine + D-4'-Phosphopantothenate → 2 H+ + Diphosphate + CMP + N-((R)-4-Phosphopantothenoyl)-L-cysteine  (cytosol)
   Genes: Flavobacterium_frigidarium_A4_bc51__testmultiplegenomes.RAST.CDS.215

12. 4 Phosphopantothenate L cysteine ligase, EC 6.3.2.5, 6.3.2.51
   ATP + L-Cysteine + D-4'-Phosphopantothenate → 2 H+ + Diphosphate + AMP + N-((R)-4-Phosphopantothenoyl)-L-cysteine  (cytosol)
   Genes: Flavobacterium_frigidarium_A4_bc51__testmultiplegenomes.RAST.CDS.215

13. Acyl carrier protein 4 pantetheine phosphohydrolase, EC 3.1.4.14
   H2O + ACP → 2 H+ + Pantetheine 4'-phosphate + Apoprotein  (cytosol)
   Genes: Flavobacterium_frigidarium_A4_bc51__testmultiplegenomes.RAST.CDS.786

14. CoA apo acyl carrier protein pantetheinephosphotransferase, EC 2.7.8.-, 2.7.8.7
   CoA + Apoprotein → Adenosine 3',5'-bisphosphate + ACP  (cytosol)
   Genes: unknown gene

Genes: Flavobacterium_frigidarium_A4_bc51__testmultiplegenomes.RAST.CDS.223, Flavobacterium_frigidarium_A4_bc51__testmultiplegenomes.RAST.CDS.589, Flavobacterium_frigidarium_A4_bc51__testmultiplegenomes.RAST.CDS.1229, Flavobacterium_frigidarium_A4_bc51__testmultiplegenomes.RAST.CDS.585, Flavobacterium_frigidarium_A4_bc51__testmultiplegenomes.RAST.CDS.1984, Flavobacterium_frigidarium_A4_bc51__testmultiplegenomes.RAST.CDS.1066, Flavobacterium_frigidarium_A4_bc51__testmultiplegenomes.RAST.CDS.592, Flavobacterium_frigidarium_A4_bc51__testmultiplegenomes.RAST.CDS.215, Flavobacterium_frigidarium_A4_bc51__testmultiplegenomes.RAST.CDS.786